Organism: Synechococcus sp. PCC 11901
Source: CyanoCyc_PCC11901 (gene list; steps from MetaCyc) (computationally predicted pathway/genome database)
The source copy stores no step order; order and directions below are inferred from shared metabolites.

Reactions in order:
1. D-ribulose-1,5-bisphosphate + dioxygen => 2-phosphoglycolate + 3-phospho-D-glycerate + 2 H+ (EC 1.13.11)
2. H2O + 2-phosphoglycolate => glycolate + phosphate (EC 3.1.3.18)
3. an electron-transfer quinone + glycolate [in] => an electron-transfer quinol + glyoxylate [in] (EC 1.1.99.14; location: inner membrane (sensu Gram-negative Bacteria))
4. glyoxylate + L-serine <=> hydroxypyruvate + glycine (EC 2.6.1.45)
5. H+ + hydroxypyruvate + NADH <=> D-glycerate + NAD+ (EC 1.1.1.29)
6. D-glycerate + ATP => H+ + 2-phospho-D-glycerate + ADP (EC 2.7.1.165)
7. 2-phospho-D-glycerate <=> 3-phospho-D-glycerate (EC 5.4.2.12)
8. L-glutamate + glyoxylate <=> 2-oxoglutarate + glycine (EC 2.6.1.4)
   follows step 3
9. L-serine + a tetrahydrofolate <=> glycine + a 5,10-methylenetetrahydrofolate + H2O (EC 2.1.2.1)
10. glycine + a tetrahydrofolate + NAD+ => a 5,10-methylenetetrahydrofolate + ammonium + CO2 + NADH (EC 1.4.1.27)
   follows step 8, 4

Genes (8): FEK30_RS13440, FEK30_RS13420, FEK30_RS12845, FEK30_RS05830, FEK30_RS01715, FEK30_RS03940, FEK30_RS04160, FEK30_RS15390

This is the pathway photorespiration II

Identifier: PWY-8362
Pathway class: Photorespiration; Photosynthesis
Expected taxonomic range: Cyanobacteriota
Key reactions: D-ribulose-1,5-bisphosphate cleaving dioxygenase; glycolate dehydrogenase; glycerate 2-kinase
